Lipoprotein biosynthesis (N-acyl transfer) in Actinotalea ferrariae CF5-4

Class: Protein modification. Proteins placed by automatic annotation (unreviewed entries).

Member: apolipoprotein N-acyltransferase (EC 2.3.1.269). Genes: lnt (N866_09520, A0A021VTH4)
  N-terminal S-1,2-diacyl-sn-glyceryl-L-cysteinyl-[lipoprotein] + a glycerophospholipid = N-acyl-S-1,2-diacyl-sn-glyceryl-L-cysteinyl-[lipoprotein] + a 2-acyl-sn-glycero-3-phospholipid + H(+) [RHEA:48228]
